Glutathione metabolism in Armillaria ostoyae

Class: Sulfur metabolism. Proteins placed by automatic annotation (unreviewed entries).

Member: glutathione gamma-glutamate hydrolase (EC 3.4.19.13); gamma-glutamyltransferase (EC 2.3.2.2). Genes: ARMOST_00889 (A0A284QMG9)
  glutathione + H2O = L-cysteinylglycine + L-glutamate [RHEA:28807]
  an S-substituted glutathione + H2O = an S-substituted L-cysteinylglycine + L-glutamate [RHEA:59468]
  an N-terminal (5-L-glutamyl)-[peptide] + an alpha-amino acid = 5-L-glutamyl amino acid + an N-terminal L-alpha-aminoacyl-[peptide] [RHEA:23904]
